Organism: Ascaris lumbricoides. Proteins placed by automatic annotation (unreviewed entries).

Member: molybdopterin synthase (EC 2.8.1.12). Genes: A0A0M3IH38
  2 [molybdopterin-synthase sulfur-carrier protein]-C-terminal-Gly-aminoethanethioate + cyclic pyranopterin phosphate + H2O = molybdopterin + 2 [molybdopterin-synthase sulfur-carrier protein]-C-terminal Gly-Gly + 2 H(+) [RHEA:26333]
Other members. Genes: A0A0M3ICM8

Pathway: molybdopterin biosynthesis (cofactor biosynthesis) in Ascaris lumbricoides.
